Base excision repair - Geobacillus lituanicus
KEGG pathway gli03410
Organism: Geobacillus lituanicus (Prokaryotes > Bacteria > Bacilli > Geobacillus)
Projected from a reference pathway through KEGG orthologs, so not all of it need apply to this organism.
Class: Genetic Information Processing > Replication and repair

Base excision repair (BER) is the predominant DNA damage repair pathway for the processing of small base lesions, derived from oxidation and alkylation damages. BER is normally defined as DNA repair initiated by lesion-specific DNA glycosylases and completed by either of the two sub-pathways: short-patch BER where only one nucleotide is replaced and long-patch BER where 2-13 nucleotides are replaced. Each sub-pathway of BER relies on the formation of protein complexes that assemble at the site of the DNA lesion and facilitate repair in a coordinated fashion. This process of complex formation appears to provide an increase in specificity and efficiency to the BER pathway, thereby facilitating the maintenance of genome integrity by preventing the accumulation of highly toxic repair intermediates.

Genes
- GLN3_03770: endonuclease III [K10773; EC 3.2.2.-, 4.2.99.18]
- GLN3_09840: uracil-DNA glycosylase [K03648; EC 3.2.2.27]
- GLN3_12740: A/G-specific adenine glycosylase [K03575; EC 3.2.2.31]
- GLN3_06475: DNA-formamidopyrimidine glycosylase [K10563; EC 3.2.2.23, 4.2.99.18]
- GLN3_12595: DNA-3-methyladenine glycosylase [K01247; EC 3.2.2.21]
- GLN3_05270: deoxyribonuclease IV [K01151; EC 3.1.21.2]
- GLN3_06480: DNA polymerase I [K02335; EC 2.7.7.7]
- GLN3_05760: single-stranded-DNA-specific exonuclease RecJ [K07462; EC 3.1.-.-]
- GLN3_13180: single-stranded-DNA-specific exonuclease RecJ [K07462; EC 3.1.-.-]
- ligA (GLN3_11845): DNA ligase (NAD(+)) LigA [K01972; EC 6.5.1.2]
